Pathway: Methane metabolism - Bacteroides uniformis
KEGG pathway bun00680
Organism: Bacteroides uniformis (Prokaryotes > Bacteria > Bacteroidota > Bacteroides)
Projected from a reference pathway through KEGG orthologs, so not all of it need apply to this organism.
Class: Metabolism > Energy metabolism

Serine biosynthesis, glycerate-3P => serine (module M00020, complete in this genome)
1) 3-Phospho-D-glycerate => 3-Phosphonooxypyruvate. 3-Phospho-D-glycerate + NAD+ <=> 3-Phosphonooxypyruvate + NADH + H+ (R01513, EC 1.1.1.95). Catalysed by D-3-phosphoglycerate dehydrogenase / 2-oxoglutarate reductase: Bun01g_23700.
2) 3-Phosphonooxypyruvate => O-Phospho-L-serine. O-Phospho-L-serine + 2-Oxoglutarate <=> 3-Phosphonooxypyruvate + L-Glutamate (R04173, EC 2.6.1.52). Catalysed by phosphoserine aminotransferase: serC (Bun01g_23690).
3) O-Phospho-L-serine => L-Serine. O-Phospho-L-serine + H2O <=> L-Serine + Orthophosphate (R00582, EC 3.1.3.3). Catalysed by phosphoserine phosphatase: Bun01g_27820.

Formaldehyde assimilation, ribulose monophosphate pathway (module M00345, partly present)
1) D-Ribulose 5-phosphate + Formaldehyde => D-arabino-Hex-3-ulose 6-phosphate. Reaction R05338. No gene is listed for this step.
2) D-arabino-Hex-3-ulose 6-phosphate => D-Fructose 6-phosphate. Reaction R05339. No gene is listed for this step.
3) D-Fructose 6-phosphate => D-Fructose 1,6-bisphosphate. ATP + D-Fructose 6-phosphate <=> ADP + D-Fructose 1,6-bisphosphate (R00756, EC 2.7.1.11). Catalysed by 6-phosphofructokinase 1: pfkA1 (Bun01g_18480), pfkA2 (Bun01g_37660); ATP-dependent phosphofructokinase / diphosphate-dependent phosphofructokinase: pfkA3 (Bun01g_09680).
4) D-Fructose 1,6-bisphosphate <=> D-Glyceraldehyde 3-phosphate. D-Fructose 1,6-bisphosphate <=> Glycerone phosphate + D-Glyceraldehyde 3-phosphate (R01068, EC 4.1.2.13). Catalysed by fructose-bisphosphate aldolase, class II: Bun01g_20850; fructose-bisphosphate aldolase, class I: Bun01g_18520.

Further reactions
* Glycine => L-Serine. 5,10-Methylenetetrahydrofolate + Glycine + H2O <=> Tetrahydrofolate + L-Serine (R00945, EC 2.1.2.1). Catalysed by glycine hydroxymethyltransferase: glyA (Bun01g_27000).
* Hydroxypyruvate => D-Glycerate. D-Glycerate + NAD+ <=> Hydroxypyruvate + NADH + H+ (R01388, EC 1.1.1.29). Catalysed by glycerate dehydrogenase: Bun01g_24460.
* 2-Phospho-D-glycerate <=> Phosphoenolpyruvate. 2-Phospho-D-glycerate <=> Phosphoenolpyruvate + H2O (R00658, EC 4.2.1.11). Catalysed by enolase 1/2/3: eno_1 (Bun01g_20720), eno_2 (Bun01g_31720).
* Oxaloacetate => (S)-Malate. (S)-Malate + NAD+ <=> Oxaloacetate + NADH + H+ (R00342, EC 1.1.1.37). Catalysed by malate dehydrogenase: mdh (Bun01g_01180), Bun01g_02910.
* Acetate <=> Acetyl phosphate. ATP + Acetate <=> ADP + Acetyl phosphate (R00315, EC 2.7.2.1). Catalysed by acetate kinase: ackA (Bun01g_03390).
* Acetyl phosphate <=> Acetyl-CoA. Acetyl-CoA + Orthophosphate <=> CoA + Acetyl phosphate (R00230, EC 2.3.1.8). Catalysed by phosphate acetyltransferase: Bun01g_03400.
* Acetate <=> Acetyl-CoA. ATP + Acetate + CoA <=> AMP + Diphosphate + Acetyl-CoA (R00235, EC 6.2.1.1). Catalysed by acetyl-CoA synthetase: Bun01g_03060.
* (2R)-3-Sulfolactate => 3-Sulfopyruvate. (2R)-3-Sulfolactate + NAD+ <=> 3-Sulfopyruvate + NADH + H+ (R07136, EC 1.1.1.37). Catalysed by malate dehydrogenase: mdh, Bun01g_02910.
* D-Fructose 1,6-bisphosphate => D-Fructose 6-phosphate. D-Fructose 1,6-bisphosphate + H2O <=> D-Fructose 6-phosphate + Orthophosphate (R00762, EC 3.1.3.11). Catalysed by fructose-1,6-bisphosphatase III: fbp (Bun01g_23310).
* L-Serine => 5,10-Methylenetetrahydromethanopterin. L-Serine + 5,6,7,8-Tetrahydromethanopterin <=> 5,10-Methylenetetrahydromethanopterin + Glycine + H2O (R09099, EC 2.1.2.1). Catalysed by glycine hydroxymethyltransferase: glyA.
* 2-Phospho-D-glycerate <=> 3-Phospho-D-glycerate (R01518, EC 5.4.2.11, 5.4.2.12). Catalysed by 2,3-bisphosphoglycerate-dependent phosphoglycerate mutase: gpmA1 (Bun01g_18510), gpmA (Bun01g_29800); 2,3-bisphosphoglycerate-independent phosphoglycerate mutase: gpmI (Bun01g_04580); 2,3-bisphosphoglycerate-independent phosphoglycerate mutase: Bun01g_13640.

Modules complete in this genome
* Serine biosynthesis, glycerate-3P => serine (M00020)
